Organism: Aphidius gifuensis. Proteins placed by automatic annotation (unreviewed entries).

Other members. Genes: HCN44_003173 (A0A834XK25), HCN44_001311 (A0A834XK73), HCN44_004367 (A0A834XKV3), HCN44_007290 (A0A834XL78), HCN44_000901 (A0A834XL84), HCN44_008327 (A0A834XLX9), HCN44_007387 (A0A834XP57), HCN44_007066 (A0A834XPX9), HCN44_007381 (A0A834XQJ8), HCN44_008489 (A0A834XQM7), HCN44_000261 (A0A834XQP6), HCN44_008606 (A0A834XQQ8), HCN44_005192 (A0A834XSW0), HCN44_010517 (A0A834XT39), HCN44_001358 (A0A834XT78), HCN44_001433 (A0A834XTD3), HCN44_001632 (A0A834XTN3), HCN44_004842 (A0A834XU19), HCN44_010640 (A0A834XV88), HCN44_005215 (A0A834XVF5), HCN44_001531 (A0A834XWR1), HCN44_010280 (A0A834XWT7), HCN44_004555 (A0A834XX16), HCN44_004557 (A0A834XX20), HCN44_002191 (A0A834XX51), HCN44_011209 (A0A834XXH0), HCN44_003922 (A0A834XYL8), HCN44_006301 (A0A834XYM2), HCN44_006605 (A0A834Y0G6), HCN44_004549 (A0A834Y154), HCN44_001957 (A0A834Y1S1), HCN44_009706 (A0A834Y2V7), HCN44_002540 (A0A834Y497), HCN44_002607 (A0A834Y5P5), HCN44_010929 (A0A834Y8U1), HCN44_003780 (A0A835CL56), HCN44_000467 (A0A835CNV8), HCN44_007669 (A0A835CPK3), HCN44_009858 (A0A835CQE8), HCN44_005151 (A0A835CR16), HCN44_010152 (A0A835CRQ5), HCN44_003851 (A0A835CRX7), HCN44_004571 (A0A835CSK7), HCN44_006449 (A0A835CTG6), HCN44_005109 (A0A835CTX8), HCN44_006871 (A0A835CU52)

Pathway: protein ubiquitination (protein modification) in Aphidius gifuensis.
